Peptidoglycan recycling in Natronosporangium hydrolyticum

Class: Cell wall biogenesis. Proteins placed by automatic annotation (unreviewed entries).

Member: anhydro-N-acetylmuramic acid kinase (EC 2.7.1.170). Genes: anmK (JQS43_09595, A0A895YSX6)
  1,6-anhydro-N-acetyl-beta-muramate + ATP + H2O = N-acetyl-D-muramate 6-phosphate + ADP + H(+) [RHEA:24952]
